16bestgem Pylaiella littoralis: dipicolinate biosynthesis
Organism: Pylaiella littoralis
3 reactions and 8 genes.

1. L-Aspartate-4-semialdehyde:NADP+ oxidoreductase (phosphorylating) (ASPARTATE-SEMIALDEHYDE-DEHYDROGENASE-RXN)
   L-aspartate 4-semialdehyde + phosphate + NADP+ ⇌ L-aspartyl-4-phosphate + NADPH + H+  (cytosol)
   Genes: P_littoralis_Contig624_30_2

2. ATP:L-aspartate 4-phosphotransferase (ASPARTATEKIN-RXN)
   L-aspartate + ATP → L-aspartyl-4-phosphate + ADP  (cytosol)
   Genes: (P_littoralis_Contig201_80_3) or (P_littoralis_Contig376_36_3) or (P_littoralis_Contig21_51_1 and P_littoralis_Contig90_93_1)

3. L-Aspartate-4-semialdehyde hydro-lyase (adding pyruvate and (DIHYDRODIPICSYN-RXN)
   pyruvate + L-aspartate 4-semialdehyde → (2S,4S)-4-hydroxy-2,3,4,5-tetrahydrodipicolinate + H2O + H+  (cytosol)
   Genes: (P_littoralis_Contig353_9_2) or (P_littoralis_Contig44_30_2) or (P_littoralis_Contig526_67_1)

Genes: P_littoralis_Contig624_30_2, P_littoralis_Contig201_80_3, P_littoralis_Contig376_36_3, P_littoralis_Contig21_51_1, P_littoralis_Contig90_93_1, P_littoralis_Contig353_9_2, P_littoralis_Contig44_30_2, P_littoralis_Contig526_67_1